Organism: Mycoplasmopsis californica. Proteins placed by automatic annotation (unreviewed entries).

Sub-pathway: UDP from UMP (UMPK route)
Step 1 of 1: UMP kinase (EC 2.7.4.22). Genes: pyrH (MCFN_00435, A0A059XQI3)
  UMP + ATP = UDP + ADP [RHEA:24400]

Sub-pathway: CTP from UDP
Step 2 of 2: CTP synthase (glutamine hydrolyzing) (EC 6.3.4.2). Genes: pyrG (MCFN_01145, A0A059XVW3)
  UTP + L-glutamine + ATP + H2O = CTP + L-glutamate + ADP + phosphate + 2 H(+) [RHEA:26426]

Pathway: CTP biosynthesis via de novo pathway (pyrimidine metabolism) in Mycoplasmopsis californica.
